Organism: Medicago truncatula
Source: MapMan bin assignment (PLAZA 5.0)

Genes assigned to this bin (1):
- Medtr4g083170

MapMan bin: RNA processing > pre-mRNA splicing > U6-associated LSm accessory ribonucleoprotein complex > component LSm3
Identifier: 16.2.3.3
Parent bin: RNA processing > pre-mRNA splicing > U6-associated LSm accessory ribonucleoprotein complex
